Organism: Pseudoclavibacter endophyticus. Proteins placed by automatic annotation (unreviewed entries).

Member: coproporphyrin ferrochelatase (EC 4.99.1.9). Genes: cpfC (F8O04_00385, A0A6H9WR47)
  Fe-coproporphyrin III + 2 H(+) = coproporphyrin III + Fe(2+) [RHEA:49572]

Pathway: protoheme biosynthesis (porphyrin-containing compound metabolism) in Pseudoclavibacter endophyticus.
